Organism: Rattus norvegicus (translated from human by orthology)
Modification: phosphorylation
Evidence: text mining, prediction, high-throughput screens or automatic expansion of pathway diagrams; not curated as such by hand; the effect may be indirect

Proteins and sites reported downstream:
1. Gsk3b: Ser9 [Sparser; PMID 22179823]
2. Pkm: Tyr105 [Sparser; PMID 27148264]

Upstream protein: Npm1
Protein name: Nucleophosmin